A KEGG organism pathway
Organism: Pongo abelii (Sumatran orangutan) (Eukaryotes > Animals > Mammals > Primates)
Derived from the reference map by orthology, which does not show that the pathway is active here.

[Interactions and regulation (reference wiring, genes placed by orthology)]
SHH inhibits PTCH1.
TP53 has lost its interaction with CDKN1A, GADD45G/GADD45B/GADD45A, BAX, BAK1/100460189 [BAK], DDB2 and POLK.
SMO activates SUFU.
SUFU has lost its interaction with GLI1/GLI2/GLI3.
GLI1/GLI2/GLI3 induces expression of BMP2/BMP4, HHIP, GLI1, PTCH1/PTCH2 and WNT2 group (WNT2, WNT2B, WNT3, WNT3A, WNT4, WNT5B, WNT5A, WNT6, WNT7A, WNT7B, WNT8A, WNT8B, WNT9A, WNT9B, WNT10B, WNT10A, WNT11, WNT16, WNT1).
WNT2 group activates FZD2 group (FZD2, FZD3, FZD4, FZD5, FZD8, FZD6, FZD7, FZD1, FZD9, FZD10).
FZD2 group activates DVL3/DVL2/DVL1.
DVL3/DVL2/DVL1 inhibits GSK3B.
GSK3B inhibits CTNNB1.
CTNNB1 activates TCF7 group (TCF7, TCF7L1, TCF7L2, LEF1).
KIF7 binds SUFU.

[Genes]
WNT2 (100137034): protein Wnt-2 precursor [K00182]
WNT2B (100460815): protein Wnt-2b isoform X1 [K00182]
WNT3 (100431449): proto-oncogene Wnt-3 [K00312]
WNT3A (100448240): protein Wnt-3a isoform X1 [K00312]
WNT4 (100436330): protein Wnt-4 [K00408]
WNT4 (129047295): protein Wnt-4 [K00408]
WNT5B (100174132): protein Wnt-5b precursor [K00444]
WNT5A (100447525): protein Wnt-5a isoform X1 [K00444]
WNT6 (100440643): protein Wnt-6 [K00445]
WNT7A (100441147): protein Wnt-7a [K00572]
WNT7B (100451196): protein Wnt-7b isoform X1 [K00572]
WNT8A (100448766): protein Wnt-8a isoform X1 [K00714]
WNT8B (100450268): protein Wnt-8b [K00714]
WNT9A (100452135): protein Wnt-9a [K01064]
WNT9B (100462535): protein Wnt-9b isoform X1 [K01064]
WNT10B (100440744): protein Wnt-10b [K01357]
WNT10A (100441013): protein Wnt-10a [K01357]
WNT11 (100443554): protein Wnt-11 [K01384]
WNT16 (100452466): protein Wnt-16 [K01558]
APC (100431482): adenomatous polyposis coli protein isoform X2 [K02085]
APC2 (100435472): adenomatous polyposis coli protein 2 isoform X1 [K02085]
CTNNB1 (100173739): catenin beta-1 [K02105]
AXIN1 (100434225): axin-1 isoform X1 [K02157]
BAX (100450682): apoptosis regulator BAX isoform X2 [K02159]
FZD2 (100452043): frizzled-2 [K02235]
FZD3 (100457942): frizzled-3 [K02329]
DVL3 (100448038): segment polarity protein dishevelled homolog DVL-3 isoform X1 [K02353]
DVL2 (100454011): segment polarity protein dishevelled homolog DVL-2 isoform X2 [K02353]
DVL1 (100454488): segment polarity protein dishevelled homolog DVL-1 isoform X1 [K02353]
FZD4 (100447615): frizzled-4 [K02354]
FZD5 (100458618): frizzled-5 [K02375]
FZD8 (112135184): frizzled-8 [K02375]
FZD6 (100172142): frizzled-6 precursor [K02376]
FZD7 (100437467): frizzled-7 [K02432]
FZD1 (100444369): frizzled-1 [K02432]
TCF7 (100461234): transcription factor 7 isoform X1 [K02620]
FZD9 (100438736): frizzled-9 [K02842]
FZD10 (100442825): frizzled-10 [K02842]
GSK3B (100447772): glycogen synthase kinase-3 beta isoform X1 [K03083; EC 2.7.11.26]
WNT1 (100441356): proto-oncogene Wnt-1 [K03209]
POLK (100443121): DNA polymerase kappa [K03511; EC 2.7.7.7]
AXIN2 (100431721): axin-2 isoform X1 [K04385]
GADD45G (100436665): growth arrest and DNA damage-inducible protein GADD45 gamma [K04402]
GADD45B (100452809): growth arrest and DNA damage-inducible protein GADD45 beta [K04402]
GADD45A (100456437): growth arrest and DNA damage-inducible protein GADD45 alpha [K04402]
TP53 (100435218): cellular tumor antigen p53 [K04451]
TCF7L1 (100436197): transcription factor 7-like 1 [K04490]
TCF7L2 (100434811): transcription factor 7-like 2 isoform X1 [K04491]
LEF1 (100447785): lymphoid enhancer-binding factor 1 isoform X2 [K04492]
BMP4 (100449444): bone morphogenetic protein 4 isoform X1 [K04662]
BMP2 (100460853): bone morphogenetic protein 2 [K04662, K21283]
PTCH1 (100432417): protein patched homolog 1 isoform X2 [K06225]
SMO (100452966): smoothened homolog [K06226]
SUFU (100173153): suppressor of fused homolog [K06229]
GLI3 (100438626): transcriptional activator GLI3 isoform X1 [K06230]
HHIP (100434376): hedgehog-interacting protein [K06231]
CDKN1A (100453682): cyclin-dependent kinase inhibitor 1 isoform X2 [K06625]
DDB2 (100454099): DNA damage-binding protein 2 isoform X2 [K10140]
PTCH2 (100460320): protein patched homolog 2 isoform X1 [K11101]
SHH (100461003): sonic hedgehog protein isoform X1 [K11988]
BAK1 (100432001): bcl-2 homologous antagonist/killer isoform X1 [K14021]
100460189: Bcl-2 homologous antagonist/killer [K14021]
GLI1 (100438531): zinc finger protein GLI1 [K16797]
GLI2 (100461064): zinc finger protein GLI2 isoform X1 [K16798]
KIF7 (100440029): kinesin-like protein KIF7 isoform X1 [K18806]

Name of this pathway: Basal cell carcinoma - Pongo abelii (Sumatran orangutan)
KEGG pathway pon05217
Class: Human Diseases > Cancer: specific types
